Pathway: Caprolactam degradation - Actinomadura citrea
KEGG pathway acir00930
Organism: Actinomadura citrea (Prokaryotes > Bacteria > Actinomycetota > Actinomadura)
Genes are placed on KEGG's reference pathway by orthology. The organism may not use every step.
Class: Metabolism > Xenobiotics biodegradation and metabolism

Reactions
- epsilon-Caprolactone => 6-Hydroxyhexanoic acid. epsilon-Caprolactone + H2O <=> 6-Hydroxyhexanoic acid (R03751, EC 3.1.1.17, 3.1.1.83). Catalysed by gluconolactonase: OG979_18840; epsilon-lactone hydrolase: OG979_38855, OG979_14335, OG979_21690.
- Adipate semialdehyde => Adipate. Adipate semialdehyde + NADP+ + H2O <=> Adipate + NADPH + H+ (R05099, EC 1.2.1.4). Catalysed by NADP-dependent aldehyde dehydrogenase: OG979_39880.
- Adipyl-CoA => 5-Carboxy-2-pentenoyl-CoA. Adipyl-CoA + FAD <=> 5-Carboxy-2-pentenoyl-CoA + FADH2 (R06943, EC 1.3.99.-). Catalysed by acyl-CoA dehydrogenase: OG979_22390.
- 5-Carboxy-2-pentenoyl-CoA => (3S)-3-Hydroxyadipyl-CoA. 5-Carboxy-2-pentenoyl-CoA + H2O <=> (3S)-3-Hydroxyadipyl-CoA (R06942, EC 4.2.1.17). Catalysed by enoyl-CoA hydratase: OG979_32600, OG979_07530.

Compounds on the reference map, across all species
Cyclohexanone; Cyclohexylamine; Cyclohexanol; 2-Hydroxycyclohexan-1-one; N-(6-Aminohexanoyl)-6-aminohexanoate; epsilon-Caprolactone; 3-Oxoadipyl-CoA; 6-Aminohexanoate; Cyclohexylsulfamate; 6-Hydroxyhexan-6-olide; trans-1,2-Cyclohexanediol; 1,8-Diazacyclotetradecane-2,9-dione; Adipate semialdehyde; 6-Hydroxyhexanoic acid; Adipate; Cyclohexane-1,2-dione; epsilon-Caprolactam; Cyclohexane; N-Cyclohexylformamide; Cyclohexyl isocyanide; cis-1,2-Cyclohexanediol; Adipyl-CoA; 5-Carboxy-2-pentenoyl-CoA; (3S)-3-Hydroxyadipyl-CoA; [N-(6-Aminohexanoyl)]n; 6-Aminohexanoate cyclic oligomer

Related pathways
- Benzoate degradation
